A KEGG organism pathway
Organism: Methylophaga thalassica (Prokaryotes > Bacteria > other Gammaproteobacteria > Methylophaga)
Projected from a reference pathway through KEGG orthologs, so not all of it need apply to this organism.

[Reactions]
- L-Methionine => S-Adenosyl-L-methionine. Orthophosphate + Diphosphate + S-Adenosyl-L-methionine <=> ATP + L-Methionine + H2O (R00177, EC 2.5.1.6). Catalysed by S-adenosylmethionine synthetase: metK (VSX76_15540).
- 3-Dehydroshikimate => 3,5-Dehydroshikimate. 3-Dehydroshikimate + NADP+ <=> 3,5-Dehydroshikimate + NADPH + H+ (R12885, EC 1.1.1.25). Catalysed by shikimate dehydrogenase: aroE (VSX76_13450).

Name of this pathway: Biosynthesis of various plant secondary metabolites - Methylophaga thalassica
KEGG pathway mtha00999
Class: Metabolism > Biosynthesis of other secondary metabolites
